Organism: Aquilegia coerulea
Source: PlantRegMap
Method: promoter scan with the factor's binding motif, no further support

Genes with the motif in their promoter (294):
Aqcoe0017s0008, Aqcoe0035s0003, Aqcoe0094s0001, Aqcoe0908s0001, Aqcoe1G011000, Aqcoe1G028900, Aqcoe1G033700, Aqcoe1G039600, Aqcoe1G039700, Aqcoe1G046800, Aqcoe1G062100, Aqcoe1G072500, Aqcoe1G081000, Aqcoe1G084100, Aqcoe1G084900, Aqcoe1G085000, Aqcoe1G091400, Aqcoe1G092000, Aqcoe1G093400, Aqcoe1G093500, Aqcoe1G096200, Aqcoe1G097500, Aqcoe1G120500, Aqcoe1G131300, Aqcoe1G138300,
Aqcoe1G138400, Aqcoe1G139400, Aqcoe1G139700, Aqcoe1G151700, Aqcoe1G162200, Aqcoe1G164700, Aqcoe1G165000, Aqcoe1G190700, Aqcoe1G193300, Aqcoe1G201800, Aqcoe1G204700, Aqcoe1G215200, Aqcoe1G222400, Aqcoe1G223100, Aqcoe1G224300, Aqcoe1G253200, Aqcoe1G253700, Aqcoe1G257700, Aqcoe1G258200, Aqcoe1G280300, Aqcoe1G280400, Aqcoe1G322100, Aqcoe1G350900, Aqcoe1G360800, Aqcoe1G385800,
Aqcoe1G396900, Aqcoe1G420000, Aqcoe1G420100, Aqcoe1G423500, Aqcoe1G429500, Aqcoe1G437900, Aqcoe1G443200, Aqcoe1G465700, Aqcoe1G493200, Aqcoe1G497700, Aqcoe1G497900, Aqcoe2G001400, Aqcoe2G014100, Aqcoe2G020600, Aqcoe2G080900, Aqcoe2G084900, Aqcoe2G092600, Aqcoe2G093400, Aqcoe2G097700, Aqcoe2G115300, Aqcoe2G122600, Aqcoe2G122800, Aqcoe2G151200, Aqcoe2G195800, Aqcoe2G221600,
Aqcoe2G227500, Aqcoe2G229400, Aqcoe2G230000, Aqcoe2G239300, Aqcoe2G245300, Aqcoe2G256700, Aqcoe2G281300, Aqcoe2G300900, Aqcoe2G325300, Aqcoe2G349800, Aqcoe2G367200, Aqcoe2G378700, Aqcoe2G390800, Aqcoe2G397900, Aqcoe2G414100, Aqcoe2G433400, Aqcoe3G008800, Aqcoe3G021300, Aqcoe3G024500, Aqcoe3G027300, Aqcoe3G039100, Aqcoe3G039800, Aqcoe3G048600, Aqcoe3G061600, Aqcoe3G061700,
Aqcoe3G090700, Aqcoe3G093700, Aqcoe3G099900, Aqcoe3G105200, Aqcoe3G108400, Aqcoe3G108600, Aqcoe3G108700, Aqcoe3G125600, Aqcoe3G127100, Aqcoe3G130600, Aqcoe3G132000, Aqcoe3G139300, Aqcoe3G150000, Aqcoe3G229700, Aqcoe3G243200, Aqcoe3G282100, Aqcoe3G301900, Aqcoe3G306800, Aqcoe3G320900, Aqcoe3G336300, Aqcoe3G341800, Aqcoe3G348900, Aqcoe3G349700, Aqcoe3G361900, Aqcoe3G372400,
Aqcoe3G374300, Aqcoe3G377400, Aqcoe3G391100, Aqcoe3G400300, Aqcoe3G409500, Aqcoe3G411300, Aqcoe3G422600, Aqcoe4G024700, Aqcoe4G032500, Aqcoe4G033100, Aqcoe4G047500, Aqcoe4G055100, Aqcoe4G125600, Aqcoe4G135200, Aqcoe4G138400, Aqcoe4G138500, Aqcoe4G140200, Aqcoe4G150600, Aqcoe4G191500, Aqcoe4G207800, Aqcoe4G234700, Aqcoe4G238900, Aqcoe4G244300, Aqcoe4G251000, Aqcoe4G263100,
Aqcoe4G280500, Aqcoe4G284100, Aqcoe4G302600, Aqcoe5G002600, Aqcoe5G004000, Aqcoe5G006300, Aqcoe5G009600, Aqcoe5G013300, Aqcoe5G015200, Aqcoe5G015300, Aqcoe5G015700, Aqcoe5G015800, Aqcoe5G016200, Aqcoe5G021100, Aqcoe5G042200, Aqcoe5G049100, Aqcoe5G058300, Aqcoe5G062100, Aqcoe5G073800, Aqcoe5G088300, Aqcoe5G101900, Aqcoe5G102000, Aqcoe5G105900, Aqcoe5G107300, Aqcoe5G107600,
Aqcoe5G108400, Aqcoe5G109800, Aqcoe5G125200, Aqcoe5G126100, Aqcoe5G140100, Aqcoe5G144800, Aqcoe5G151800, Aqcoe5G154300, Aqcoe5G163800, Aqcoe5G180900, Aqcoe5G186200, Aqcoe5G206400, Aqcoe5G207400, Aqcoe5G210700, Aqcoe5G214100, Aqcoe5G238700, Aqcoe5G248000, Aqcoe5G250500, Aqcoe5G252800, Aqcoe5G295800, Aqcoe5G298700, Aqcoe5G310200, Aqcoe5G335100, Aqcoe5G350000, Aqcoe5G352800,
Aqcoe5G386800, Aqcoe5G396600, Aqcoe5G397500, Aqcoe5G418100, Aqcoe5G422500, Aqcoe5G425400, Aqcoe5G434500, Aqcoe5G434600, Aqcoe5G439100, Aqcoe5G439700, Aqcoe5G439800, Aqcoe5G449300, Aqcoe5G454200, Aqcoe5G468900, Aqcoe5G475400, Aqcoe6G005600, Aqcoe6G005700, Aqcoe6G020500, Aqcoe6G025200, Aqcoe6G026500, Aqcoe6G029200, Aqcoe6G029300, Aqcoe6G041600, Aqcoe6G048200, Aqcoe6G055000,
Aqcoe6G061600, Aqcoe6G071700, Aqcoe6G094200, Aqcoe6G095500, Aqcoe6G095600, Aqcoe6G112100, Aqcoe6G127300, Aqcoe6G128700, Aqcoe6G133500, Aqcoe6G140900, Aqcoe6G141800, Aqcoe6G165600, Aqcoe6G169300, Aqcoe6G172200, Aqcoe6G210300, Aqcoe6G222600, Aqcoe6G243300, Aqcoe6G249400, Aqcoe6G257600, Aqcoe6G264600, Aqcoe6G276100, Aqcoe6G279900, Aqcoe6G289300, Aqcoe6G306300, Aqcoe6G307100,
Aqcoe6G307700, Aqcoe6G307800, Aqcoe6G309500, Aqcoe6G309600, Aqcoe6G316200, Aqcoe6G316500, Aqcoe7G001600, Aqcoe7G004200, Aqcoe7G010500, Aqcoe7G012200, Aqcoe7G020700, Aqcoe7G029300, Aqcoe7G034300, Aqcoe7G035800, Aqcoe7G062900, Aqcoe7G064200, Aqcoe7G064800, Aqcoe7G064900, Aqcoe7G069700, Aqcoe7G069800, Aqcoe7G084900, Aqcoe7G096500, Aqcoe7G109500, Aqcoe7G112400, Aqcoe7G125400,
Aqcoe7G136200, Aqcoe7G141500, Aqcoe7G144900, Aqcoe7G148600, Aqcoe7G167200, Aqcoe7G179900, Aqcoe7G233800, Aqcoe7G263200, Aqcoe7G266100, Aqcoe7G295000, Aqcoe7G323600, Aqcoe7G365800, Aqcoe7G371800, Aqcoe7G392400, Aqcoe7G392500, Aqcoe7G402700, Aqcoe7G409300, Aqcoe7G412100, Aqcoe7G412200

Regulon: Aqcoe7G049000 targets
